Protein modification > phosphorylation > protein aspartate phosphatase superfamily > FCP phosphatase families > subcluster G phosphatase
Trochodendron aralioides, MapMan bin assignment (PLAZA 5.0)

Identifier: 18.4.26.1.4
Parent bin: Protein modification > phosphorylation > protein aspartate phosphatase superfamily > FCP phosphatase families

Genes assigned to this bin (2):
- TAR629G0630
- TAR629G1690
